DNA replication in Streptosporangium canum

Class: Genetic information processing. Proteins placed by automatic annotation (unreviewed entries).

Member: ribonucleoside-diphosphate reductase (EC 1.17.4.1). Genes: SAMN05216275_105230 (A0A1I3LQ03), SAMN05216275_105229 (A0A1I3LQI0)
  a 2'-deoxyribonucleoside 5'-diphosphate + [thioredoxin]-disulfide + H2O = a ribonucleoside 5'-diphosphate + [thioredoxin]-dithiol [RHEA:23252]
